# 12 > 4 > 3 > 6 > 1

Organism: Solanum tuberosum
Source: MapMan bin assignment (Mercator4 v7, UniTato)

Genes assigned to this bin (3):
- Soltu.DM.01G017980
- Soltu.DM.01G048230
- Soltu.DM.11G024570

Identifier: 12.4.3.6.1
Parent bin: 12 > 4 > 3 > 6
